A KEGG organism pathway
Organism: Rhizobium lentis (Prokaryotes > Bacteria > Alphaproteobacteria > Rhizobium)
Derived from the reference map by orthology, which does not show that the pathway is active here.

## Interactions and regulation (reference wiring, genes placed by orthology)
* Key: -> activation, -| inhibition, => induced expression, =| repressed expression, --- binding, -+- dissociation, ..> indirect effect, -/- lost interaction, ... state change.
* J0663_20790 [iscS] -> sseA
* J0663_20790 [iscS] -> J0663_07085 [tusA]
* moaD --- J0663_09390 [moeB]
* moaD -> J0663_16315 [MOCS2B]
* J0663_20790 [iscS] -> J0663_09390 [moeB]

## Genes
* J0663_20790: cysteine desulfurase [K04487; EC 2.8.1.7]
* sseA (J0663_17860): 3-mercaptopyruvate sulfurtransferase [K01011; EC 2.8.1.1, 2.8.1.2]
* J0663_07085: sulfurtransferase TusA family protein [K04085; EC 2.8.1.-]
* mnmA (J0663_05105): tRNA 2-thiouridine(34) synthase MnmA [K00566; EC 2.8.1.13]
* J0663_16315: molybdenum cofactor biosynthesis protein MoaE [K03635; EC 2.8.1.12]
* moaA (J0663_21560): GTP 3',8-cyclase MoaA [K03639; EC 4.1.99.22]
* moaD (J0663_16320): molybdopterin converting factor subunit 1 [K03636]
* J0663_09390: molybdopterin-synthase adenylyltransferase MoeB [K21029; EC 2.7.7.80]
* moaC (J0663_20330): cyclic pyranopterin monophosphate synthase MoaC [K03637; EC 4.6.1.17]
* moaB (J0663_13080): molybdenum cofactor biosynthesis protein B [K03638; EC 2.7.7.75]
* thiS (J0663_22225): sulfur carrier protein ThiS [K03154]
* thiS (J0663_29820): sulfur carrier protein ThiS [K03154]

The pathway described above: Sulfur relay system - Rhizobium lentis
KEGG pathway rln04122
Class: Genetic Information Processing > Folding, sorting and degradation

Ubiquitin and ubiquitin-like proteins (Ubls) are signalling messengers that control many cellular functions, such as cell proliferation, apoptosis, and DNA repair. It is suggested that Ub-protein modification evolved from prokaryotic sulfurtransfer systems. Molybdenum cofactor (Moco) and thiamin are sulfur-containing cofactors whose biosynthesis includes a key sulfur transfer step that uses unique sulfur carrier proteins, MoaD and ThiS. Ubiquitin, MoaD, and ThiS are all structurally related proteins whose C-termini are activated through adenylation by homologous E1-like enzymes. s2T biosynthesis may share similar chemistry with Moco and thiamin synthesis. In Saccharomyces cerevisiae, Urm1 and Uba4 function as part of a ubl protein conjugation system, though they have sequence homology to bacterial sulfur-transfer enzymes and the ability to function in sulfur transfer.
